Organism: Brachypodium distachyon
Source: MapMan bin assignment (PLAZA 5.0)

Genes assigned to this bin (1):
- LOC100825374 (GPCR-type G protein COLD1)

MapMan bin: Phytohormone action > abscisic acid > perception and signalling > receptor activities > plasma membrane-localized receptor (GTG)
Identifier: 11.1.2.1.4
Parent bin: Phytohormone action > abscisic acid > perception and signalling > receptor activities
